Organism: Zostera marina
Source: MapMan bin assignment (PLAZA 5.0)

Genes assigned to this bin (5):
Zosma01g00390, Zosma01g10300, Zosma05g02400, Zosma05g13360, Zosma05g32840

MapMan bin: Protein modification > phosphorylation > CK protein kinase superfamily > protein kinase (MLK)
Identifier: 18.4.4.2
Parent bin: Protein modification > phosphorylation > CK protein kinase superfamily
